Acetyl-CoA biosynthesis in Arthrobacter nitrophenolicus

Class: Metabolic intermediate biosynthesis. Proteins placed by automatic annotation (unreviewed entries).

Sub-pathway: acetyl-CoA from acetate
Step 1 of 2: acetate kinase (EC 2.7.2.1). Genes: ackA (G205_03176, L8TV94)
  acetate + ATP = acetyl phosphate + ADP [RHEA:11352]
